Pantothenate and CoA biosynthesis - Usitatibacter palustris
KEGG pathway upl00770
Organism: Usitatibacter palustris (Prokaryotes > Bacteria > Betaproteobacteria > Usitatibacter)
Derived from the reference map by orthology, which does not show that the pathway is active here.
Class: Metabolism > Metabolism of cofactors and vitamins

Pantothenate biosynthesis, valine/L-aspartate => pantothenate (module M00119, complete in this genome)
1. L-Valine <=> 3-Methyl-2-oxobutanoic acid. L-Valine + 2-Oxoglutarate <=> 3-Methyl-2-oxobutanoic acid + L-Glutamate (R01214, EC 2.6.1.42). Catalysed by branched-chain amino acid aminotransferase: ilvE (DSM104440_02563).
2. 3-Methyl-2-oxobutanoic acid => 2-Dehydropantoate. 5,10-Methylenetetrahydrofolate + 3-Methyl-2-oxobutanoic acid + H2O <=> Tetrahydrofolate + 2-Dehydropantoate (R01226, EC 2.1.2.11). Catalysed by 3-methyl-2-oxobutanoate hydroxymethyltransferase: panB (DSM104440_00822).
3. 2-Dehydropantoate <=> (R)-Pantoate. (R)-Pantoate + NADP+ <=> 2-Dehydropantoate + NADPH + H+ (R02472, EC 1.1.1.169). Catalysed by 2-dehydropantoate 2-reductase: DSM104440_02330, panE (DSM104440_02861), DSM104440_03690.
4. New starting compound: L-Aspartate => beta-Alanine. L-Aspartate <=> beta-Alanine + CO2 (R00489, EC 4.1.1.11). Catalysed by aspartate 1-decarboxylase: panD (DSM104440_00824).
5. (R)-Pantoate + beta-Alanine => Pantothenate. ATP + (R)-Pantoate + beta-Alanine <=> AMP + Diphosphate + Pantothenate (R02473, EC 6.3.2.1). Catalysed by pantoate--beta-alanine ligase: panC (DSM104440_00823).

Coenzyme A biosynthesis, pantothenate => CoA (module M00120, complete in this genome)
1. Pantothenate => D-4'-Phosphopantothenate. ATP + Pantothenate <=> ADP + D-4'-Phosphopantothenate (R03018, EC 2.7.1.33). Catalysed by type III pantothenate kinase: coaX (DSM104440_00610).
2. D-4'-Phosphopantothenate => (R)-4'-Phosphopantothenoyl-L-cysteine. CTP + D-4'-Phosphopantothenate + L-Cysteine <=> CMP + Diphosphate + (R)-4'-Phosphopantothenoyl-L-cysteine (R04231, EC 6.3.2.5). Catalysed by phosphopantothenoylcysteine decarboxylase / phosphopantothenate---cysteine ligase: coaBC (DSM104440_00803).
3. (R)-4'-Phosphopantothenoyl-L-cysteine => Pantetheine 4'-phosphate. (R)-4'-Phosphopantothenoyl-L-cysteine <=> Pantetheine 4'-phosphate + CO2 (R03269, EC 4.1.1.36). Catalysed by phosphopantothenoylcysteine decarboxylase / phosphopantothenate---cysteine ligase: coaBC.
4. Pantetheine 4'-phosphate <=> Dephospho-CoA. ATP + Pantetheine 4'-phosphate <=> Diphosphate + Dephospho-CoA (R03035, EC 2.7.7.3). Catalysed by pantetheine-phosphate adenylyltransferase: coaD (DSM104440_00417).
5. Dephospho-CoA => CoA. ATP + Dephospho-CoA <=> ADP + CoA (R00130, EC 2.7.1.24). Catalysed by dephospho-CoA kinase: coaE (DSM104440_00397).

Further reactions
- 3-Aminopropanal => beta-Alanine. 3-Aminopropanal + NAD+ + H2O <=> beta-Alanine + NADH + H+ (R00904, EC 1.2.1.3). Catalysed by aldehyde dehydrogenase (NAD+): betB_2 (DSM104440_02103).
- CoA + Apo-[acyl-carrier protein] => Acyl-carrier protein + Adenosine 3',5'-bisphosphate. CoA + Apo-[acyl-carrier protein] <=> Adenosine 3',5'-bisphosphate + Acyl-carrier protein (R01625, EC 2.7.8.7). Catalysed by holo-[acyl-carrier protein] synthase: acpS (DSM104440_02118).
- Pyruvate => (S)-2-Acetolactate. (S)-2-Acetolactate + CO2 <=> 2 Pyruvate (R00226, EC 2.2.1.6). Catalysed by acetolactate synthase I/II/III large subunit: ilvI (DSM104440_01234), ilvG (DSM104440_02825); acetolactate synthase I/III small subunit: ilvH (DSM104440_01235).
- (S)-2-Acetolactate => (R)-2,3-Dihydroxy-3-methylbutanoate. (R)-2,3-Dihydroxy-3-methylbutanoate + NADP+ <=> (S)-2-Acetolactate + NADPH + H+ (R04439, EC 1.1.1.86). Catalysed by ketol-acid reductoisomerase: ilvC (DSM104440_01236).
- (R)-2,3-Dihydroxy-3-methylbutanoate => 3-Methyl-2-oxobutanoic acid. (R)-2,3-Dihydroxy-3-methylbutanoate <=> 3-Methyl-2-oxobutanoic acid + H2O (R04441, EC 4.2.1.9). Catalysed by dihydroxy-acid dehydratase: ilvD (DSM104440_00225).
- 3-Ureidopropionate => beta-Alanine. 3-Ureidopropionate + H2O <=> beta-Alanine + CO2 + Ammonia (R00905, EC 3.5.1.6). Catalysed by beta-ureidopropionase / N-carbamoyl-L-amino-acid hydrolase: amaB_1 (DSM104440_00835).
- Pantetheine => Pantetheine 4'-phosphate. ATP + Pantetheine <=> ADP + Pantetheine 4'-phosphate (R02971, EC 2.7.1.33). Catalysed by type III pantothenate kinase: coaX.
- N-((R)-Pantothenoyl)-L-cysteine => (R)-4'-Phosphopantothenoyl-L-cysteine. ATP + N-((R)-Pantothenoyl)-L-cysteine <=> ADP + (R)-4'-Phosphopantothenoyl-L-cysteine (R04391, EC 2.7.1.33). Catalysed by type III pantothenate kinase: coaX.

Modules complete in this genome
- Valine/isoleucine biosynthesis, pyruvate => valine / 2-oxobutanoate => isoleucine (M00019)
- Pantothenate biosynthesis, valine/L-aspartate => pantothenate (M00119)
- Coenzyme A biosynthesis, pantothenate => CoA (M00120)
